# Redox homeostasis > ascorbate-based redox regulation > ascorbate metabolism > apoplastic ascorbate oxidase (AAO)

Organism: Lotus japonicus
Source: MapMan bin assignment (MapMan store resource 543)

Genes assigned to this bin (3):
- lotjagi1g1v0133700
- lotjagi4g1v0400500
- lotjagi6g1v0191100

Identifier: 10.5.8.4
Parent bin: Redox homeostasis > ascorbate-based redox regulation > ascorbate metabolism
